# Amino sugar and nucleotide sugar metabolism - Tessaracoccus lacteus
KEGG pathway tls00520
Organism: Tessaracoccus lacteus (Prokaryotes > Bacteria > Actinomycetota > Tessaracoccus)
The steps and any description are KEGG's general ones. This genome's genes are matched to them by orthology.
Only part of this genome's gene assignments is listed here.
Class: Metabolism > Glycan biosynthesis and metabolism

## UDP-GlcNAc biosynthesis, prokaryotes, Fru-6P => UDP-GlcNAc (module M00909, complete in this genome)
Step 1: D-Fructose 6-phosphate => D-Glucosamine 6-phosphate. L-Glutamine + D-Fructose 6-phosphate <=> L-Glutamate + D-Glucosamine 6-phosphate (R00768, EC 2.6.1.16). Catalysed by glutamine---fructose-6-phosphate transaminase (isomerizing): glmS (QH948_10485).
Step 2: D-Glucosamine 6-phosphate <=> alpha-D-Glucosamine 1-phosphate. alpha-D-Glucosamine 1-phosphate <=> D-Glucosamine 6-phosphate (R02060, EC 5.4.2.10). Catalysed by phosphoglucosamine mutase: glmM (QH948_04055).
Step 3: alpha-D-Glucosamine 1-phosphate => N-Acetyl-alpha-D-glucosamine 1-phosphate. Acetyl-CoA + alpha-D-Glucosamine 1-phosphate <=> CoA + N-Acetyl-alpha-D-glucosamine 1-phosphate (R05332, EC 2.3.1.157). Catalysed by bifunctional UDP-N-acetylglucosamine pyrophosphorylase / glucosamine-1-phosphate N-acetyltransferase: glmU (QH948_11200).
Step 4: N-Acetyl-alpha-D-glucosamine 1-phosphate => UDP-N-acetyl-alpha-D-glucosamine. UTP + N-Acetyl-alpha-D-glucosamine 1-phosphate <=> Diphosphate + UDP-N-acetyl-alpha-D-glucosamine (R00416, EC 2.7.7.23). Catalysed by bifunctional UDP-N-acetylglucosamine pyrophosphorylase / glucosamine-1-phosphate N-acetyltransferase: glmU.

## Further reactions
alpha-D-Glucose 6-phosphate <=> D-Glucose 1-phosphate. D-Glucose 1-phosphate <=> alpha-D-Glucose 6-phosphate (R00959, EC 5.4.2.2). Catalysed by phosphoglucomutase: pgm (QH948_07720).
D-Fructose 6-phosphate <=> D-Mannose 6-phosphate. D-Mannose 6-phosphate <=> D-Fructose 6-phosphate (R00772, EC 5.3.1.8). Catalysed by mannose-6-phosphate isomerase: manA (QH948_11720), manA (QH948_12930), manA (QH948_13340).
D-Glucosamine 6-phosphate => D-Fructose 6-phosphate. D-Glucosamine 6-phosphate + H2O <=> D-Fructose 6-phosphate + Ammonia (R00765, EC 3.5.99.6). Catalysed by glucosamine-6-phosphate deaminase: nagB (QH948_11650).
N-Acetyl-D-glucosamine => N-Acetyl-D-glucosamine 6-phosphate. Protein N(pi)-phospho-L-histidine + N-Acetyl-D-glucosamine <=> Protein histidine + N-Acetyl-D-glucosamine 6-phosphate (R05199, EC 2.7.1.193). Catalysed by sugar PTS system EIIA component: QH948_06690.
N-Acetylmuramate => N-Acetylmuramic acid 6-phosphate. N-Acetylmuramate + Protein N(pi)-phospho-L-histidine <=> N-Acetylmuramic acid 6-phosphate + Protein histidine (R08559, EC 2.7.1.192). Catalysed by sugar PTS system EIIA component: QH948_06690.
alpha-D-Glucose 6-phosphate <=> beta-D-Fructose 6-phosphate (R02740, EC 5.3.1.9). Catalysed by glucose-6-phosphate isomerase: pgi (QH948_01795).
alpha-D-Glucose 6-phosphate <=> D-Fructose 6-phosphate (R13199, EC 5.3.1.9). Catalysed by glucose-6-phosphate isomerase: pgi.
D-Glucose 1-phosphate <=> ADP-glucose. ATP + D-Glucose 1-phosphate <=> Diphosphate + ADP-glucose (R00948, EC 2.7.7.27). Catalysed by glucose-1-phosphate adenylyltransferase: glgC (QH948_10580).
D-Glucose 1-phosphate => dTDP-glucose. dTTP + D-Glucose 1-phosphate <=> Diphosphate + dTDP-glucose (R02328, EC 2.7.7.24). Catalysed by glucose-1-phosphate thymidylyltransferase: QH948_00555.
D-Fructose => D-Fructose 6-phosphate. ATP + D-Fructose <=> ADP + D-Fructose 6-phosphate (R00760, EC 2.7.1.4). Catalysed by fructokinase: QH948_05565.
D-Glucose => alpha-D-Glucose 6-phosphate. Protein N(pi)-phospho-L-histidine + D-Glucose <=> Protein histidine + alpha-D-Glucose 6-phosphate (R02738, EC 2.7.1.199). Catalysed by sugar PTS system EIIA component: QH948_06690.

## Modules complete in this genome
UDP-Glc biosynthesis, Glc => UDP-Glc (M00549)
UDP-GlcNAc biosynthesis, prokaryotes, Fru-6P => UDP-GlcNAc (M00909)
UDP-MurNAc biosynthesis, Fru-6P => UDP-MurNAc (M00995)
GDP-Man biosynthesis, Fru-6P => GDP-Man (M01000)
